One subsystem of AGORA2 Klebsiella pneumoniae ERR2221115, a genome-scale metabolic model of Klebsiella pneumoniae ERR2221115, version 2.01: 6 reactions and 2 genes.
Reactions are grouped by the subsystem they have in other AGORA2 strains.

- H2O + Stachyose ⇌ D-Galactose + Raffinose in the cytoplasm. a-galactosidase (stachyose) (EC 3.2.1.22), encoded by ERR2221115.contigs.RAST.CDS.679 or ERR2221115.contigs.RAST.CDS.1165.
- H2O + Raffinose → D-Galactose + Sucrose in the cytoplasm. Raffinose galactohydrolase (EC 3.2.1.22), encoded by ERR2221115.contigs.RAST.CDS.1165 or ERR2221115.contigs.RAST.CDS.679.
- H2O + Sucrose → D-Fructose + D-glucose in the cytoplasm. sucrose hydrolyzing enzyme (EC 3.2.1.26), no gene assigned.
- H2O + Raffinose → D-Fructose + Melibiose in the cytoplasm. raffinose hydrolyzing enzyme (EC 3.2.1.26), no gene assigned.
- H2O + Melibiose → D-Galactose + D-glucose in the cytoplasm. a-galactosidase (melibiose) (EC 3.2.1.22), encoded by ERR2221115.contigs.RAST.CDS.679 or ERR2221115.contigs.RAST.CDS.1165.
- 4 H2O + Xylooligosaccharide, xylotetraose → 4 aldehydo-D-xylose in the cytoplasm. Xylotetraose degradation, no gene assigned.

Subsystem: Plant polysaccharide degradation